One subsystem of 2725493.3 (emmamglass/ProbioticsAndWomensHealth), a genome-scale metabolic model of Brevundimonas huaxiensis: 3 reactions and 4 genes.
The model file names no subsystems; reactions are grouped by the subsystem or pathway that their identifiers have in BiGG, VMH, KEGG or MetaCyc, so a group may be only a fragment of its pathway.
The model names genes by KEGG entries, such as brev:E7T10_09430. These are probably homologs, not this organism's own genes.

reaction | equation | compartment | EC | gene rule | PMID
3-Hydroxybutanoate:Nad+ Oxidoreductase, Glyoxysome | NAD + (R)-3-Hydroxybutanoate <=> NADH + Acetoacetate + H+ | cytosol | 1.1.1.30 | brev:E7T10_09430 | -
Succinyl-Coa:Acetoacetate Coa-Transferase | Acetoacetate + Succinyl-CoA <=> Succinate + Acetoacetyl-CoA | cytosol | 2.8.3.5 | bmed:GYM46_02405 or brev:E7T10_12340 | -
Hydroxymethylglutaryl Coenzyme A Lyase | HMG-CoA => Acetyl-CoA + Acetoacetate | cytosol | 4.1.3.4 | brev:E7T10_00720 | -

Subsystem: Synthesis and degradation of ketone bodies